One subsystem of 489.7 (emmamglass/ProbioticsAndWomensHealth), a genome-scale metabolic model of Neisseria polysaccharea: 15 reactions and 12 genes.
The model file names no subsystems; reactions are grouped by the subsystem or pathway that their identifiers have in BiGG, VMH, KEGG or MetaCyc, so a group may be only a fragment of its pathway.
The model names genes by KEGG entries, such as nma:NMA0330. These are probably homologs, not this organism's own genes.

- 5-Formyltetrahydrofolate + ATP -> ADP + Phosphate + 5-10-Methenyltetrahydrofolate in the cytosol. 5-Formyltetrahydrofolate Cyclo-Ligase (EC 6.3.3.2), encoded by nma:NMA0330.
- N-Formyl-GAR + 2 H+ + Tetrahydrofolate <-> 5-10-Methenyltetrahydrofolate + GAR + H2O in the cytosol. N2-Formyl-N1-(5-phospho-D-ribosyl)glycinamide formyltransferase (EC 2.1.2.2), encoded by nmi:NMO_1377.
- H+ + 10-Formyltetrahydrofolate <-> H2O + 5-10-Methenyltetrahydrofolate in the cytosol. Methenyltetrahydrofolate Cyclohydrolase (EC 3.5.4.9), encoded by nla:NLA_2450.
- NADPH + 5-10-Methenyltetrahydrofolate <-> NADP + 5-10-Methylenetetrahydrofolate in the cytosol. Methylenetetrahydrofolate Dehydrogenase (Nadp+) (EC 1.5.1.5), encoded by nla:NLA_2450.
- NADH + H+ + 5-10-Methylenetetrahydrofolate <-> 5-Methyltetrahydrofolate + NAD in the cytosol. 5-Methyltetrahydrofolate:Nad+ Oxidoreductase (EC 1.5.1.20), encoded by nme:NMB0943.
- NADPH + H+ + 5-10-Methylenetetrahydrofolate <-> NADP + 5-Methyltetrahydrofolate in the cytosol. 5,10-methylenetetrahydrofolate reductase (FADH)-(NADP) (EC 1.5.1.20), encoded by nme:NMB0943.
- H+ + 5-Formyltetrahydrofolate -> H2O + 5-10-Methenyltetrahydrofolate in the cytosol. RXN-6321 (EC 2.1.2.10), encoded by nsi:A6J88_06460 or age:AA314_08926.
- Folate + 2 NADPH + 2 H+ <-> 2 NADP + Tetrahydrofolate in the cytosol. 5,6,7,8-Tetrahydrofolate:Nadp+ Oxidoreductase (EC 1.5.1.3), encoded by this:HZT40_08735 or nmi:NMO_1732.
- NADP + Tetrahydrofolate <-> NADPH + H+ + Dihydrofolate in the cytosol. 5,6,7,8-tetrahydrofolate:NADP+ oxidoreductase (EC 1.5.1.3), encoded by this:HZT40_08735 or nmi:NMO_1732.
- Dihydrofolate + NAD <-> NADH + H+ + Folate in the cytosol. Dihydrofolate:NAD+ oxidoreductase (EC 1.5.1.3), encoded by this:HZT40_08735 or nmi:NMO_1732.
- 2 NAD + Tetrahydrofolate <-> 2 NADH + 2 H+ + Folate in the cytosol. 5,6,7,8-Tetrahydrofolate:NAD+ oxidoreductase (EC 1.5.1.3), encoded by this:HZT40_08735 or nmi:NMO_1732.
- NADP + Dihydrofolate <-> NADPH + H+ + Folate in the cytosol. Dihydrofolate:NADP+ oxidoreductase (EC 1.5.1.3), encoded by this:HZT40_08735 or nmi:NMO_1732.
- NADH + H+ + Dihydrofolate <-> NAD + Tetrahydrofolate in the cytosol. 5,6,7,8-Tetrahydrofolate:NAD+ oxidoreductase (EC 1.5.1.3), encoded by this:HZT40_08735 or nmi:NMO_1732.
- L-Methionyl-tRNA + 10-Formyltetrahydrofolate <-> N-Formylmethionyl-tRNA + H+ + Tetrahydrofolate in the cytosol. 10-Formyltetrahydrofolate:L-methionyl-tRNA N-formyltransferase (EC 2.1.2.9), encoded by nmp:NMBB_0117 or exm:U719_10860 or srb:P148_SR1C001G0826.
- ATP + Formate + Tetrahydrofolate <-> ADP + Phosphate + 10-Formyltetrahydrofolate in the cytosol. Formate--Tetrahydrofolate Ligase (EC 6.3.4.3), encoded by nmw:NMAA_0305.

Subsystem: One carbon pool by folate